Organism: Parafrankia soli. Proteins placed by automatic annotation (unreviewed entries).

Member: thymidylate synthase (FAD) (EC 2.1.1.148). Genes: thyX (BBK14_26660, A0A1S1PJC7)
  dUMP + (6R)-5,10-methylene-5,6,7,8-tetrahydrofolate + NADPH + H(+) = dTMP + (6S)-5,6,7,8-tetrahydrofolate + NADP(+) [RHEA:29043]

Pathway: dTTP biosynthesis (pyrimidine metabolism) in Parafrankia soli.
